Organism: Trinickia symbiotica. Proteins placed by automatic annotation (unreviewed entries).

Sub-pathway: L-histidine from 5-phospho-alpha-D-ribose 1-diphosphate
Step 1 of 9: ATP phosphoribosyltransferase (EC 2.4.2.17). Genes: hisG (C0Z20_28780, A0A2N7WP98), hisG (C0Z20_21950, A0A2N7WYX5)
  1-(5-phospho-beta-D-ribosyl)-ATP + diphosphate = 5-phospho-alpha-D-ribose 1-diphosphate + ATP [RHEA:18473]
Step 2 of 9: phosphoribosyl-ATP diphosphatase (EC 3.6.1.31). Genes: hisE (C0Z20_21995, A0A2N7WZF5)
  1-(5-phospho-beta-D-ribosyl)-ATP + H2O = 1-(5-phospho-beta-D-ribosyl)-5'-AMP + diphosphate + H(+) [RHEA:22828]
Step 3 of 9: phosphoribosyl-AMP cyclohydrolase (EC 3.5.4.19); phosphoribosyl-ATP diphosphatase (EC 3.6.1.31). Genes: hisI (C0Z20_21990, A0A2N7WZG2)
  1-(5-phospho-beta-D-ribosyl)-5'-AMP + H2O = 1-(5-phospho-beta-D-ribosyl)-5-[(5-phospho-beta-D-ribosylamino)methylideneamino]imidazole-4-carboxamide [RHEA:20049]
  1-(5-phospho-beta-D-ribosyl)-ATP + H2O = 1-(5-phospho-beta-D-ribosyl)-5'-AMP + diphosphate + H(+) [RHEA:22828]
Step 4 of 9: 1-(5-phosphoribosyl)-5-[(5-phosphoribosylamino)methylideneamino]imidazole-4-carboxamide isomerase (EC 5.3.1.16). Genes: hisA (C0Z20_21980, A0A2N7WZ05)
  1-(5-phospho-beta-D-ribosyl)-5-[(5-phospho-beta-D-ribosylamino)methylideneamino]imidazole-4-carboxamide = 5-[(5-phospho-1-deoxy-D-ribulos-1-ylimino)methylamino]-1-(5-phospho-beta-D-ribosyl)imidazole-4-carboxamide [RHEA:15469]
Step 5 of 9: imidazole glycerol-phosphate synthase (EC 4.3.2.10). Genes: hisF (C0Z20_21985, A0A2N7WZ87)
  5-[(5-phospho-1-deoxy-D-ribulos-1-ylimino)methylamino]-1-(5-phospho-beta-D-ribosyl)imidazole-4-carboxamide + L-glutamine = D-erythro-1-(imidazol-4-yl)glycerol 3-phosphate + 5-amino-1-(5-phospho-beta-D-ribosyl)imidazole-4-carboxamide + L-glutamate + H(+) [RHEA:24793]
Step 5 of 9: imidazole glycerol-phosphate synthase (EC 4.3.2.10); glutaminase (EC 3.5.1.2). Genes: hisH (C0Z20_21975, A0A2N7WYY3)
  5-[(5-phospho-1-deoxy-D-ribulos-1-ylimino)methylamino]-1-(5-phospho-beta-D-ribosyl)imidazole-4-carboxamide + L-glutamine = D-erythro-1-(imidazol-4-yl)glycerol 3-phosphate + 5-amino-1-(5-phospho-beta-D-ribosyl)imidazole-4-carboxamide + L-glutamate + H(+) [RHEA:24793]
  L-glutamine + H2O = L-glutamate + NH4(+) [RHEA:15889]
Step 6 of 9: imidazoleglycerol-phosphate dehydratase (EC 4.2.1.19). Genes: hisB (C0Z20_21965, A0A2N7WYY1)
  D-erythro-1-(imidazol-4-yl)glycerol 3-phosphate = 3-(imidazol-4-yl)-2-oxopropyl phosphate + H2O [RHEA:11040]
Step 7 of 9: histidinol-phosphate transaminase (EC 2.6.1.9). Genes: hisC (C0Z20_28695, A0A2N7WPC5), hisC (C0Z20_21960, A0A2N7WZP6), hisC (C0Z20_16860, A0A2N7X1T1)
  L-histidinol phosphate + 2-oxoglutarate = 3-(imidazol-4-yl)-2-oxopropyl phosphate + L-glutamate [RHEA:23744]
Step 9 of 9: histidinol dehydrogenase (EC 1.1.1.23). Genes: hisD (C0Z20_21955, A0A2N7WZC7)
  L-histidinol + 2 NAD(+) + H2O = L-histidine + 2 NADH + 3 H(+) [RHEA:20641]

Not placed at a step:
Other members. Genes: hisZ (C0Z20_27420, A0A2N7WQM8)

Pathway: L-histidine biosynthesis (amino-acid biosynthesis) in Trinickia symbiotica.
